# Glyoxylate and dicarboxylate metabolism - Turicibacter sanguinis
KEGG pathway tsg00630
Organism: Turicibacter sanguinis (Prokaryotes > Bacteria > other Bacillota > Turicibacter)
Genes are placed on KEGG's reference pathway by orthology. The organism may not use every step.
Class: Metabolism > Carbohydrate metabolism

## Reactions
Glyoxylate + L-Glutamate => 2-Oxoglutarate + Glycine. Glycine + 2-Oxoglutarate <=> Glyoxylate + L-Glutamate (R00372, EC 2.6.1.44). Catalysed by alanine-glyoxylate transaminase / (R)-3-amino-2-methylpropionate-pyruvate transaminase: HLK68_00345.
Glyoxylate => Glycine. L-Alanine + Glyoxylate <=> Pyruvate + Glycine (R00369, EC 2.6.1.44). Catalysed by alanine-glyoxylate transaminase / (R)-3-amino-2-methylpropionate-pyruvate transaminase: HLK68_00345.
Glycine => L-Serine. 5,10-Methylenetetrahydrofolate + Glycine + H2O <=> Tetrahydrofolate + L-Serine (R00945, EC 2.1.2.1). Catalysed by glycine hydroxymethyltransferase: HLK68_05265.
Citrate <=> cis-Aconitate. Citrate <=> cis-Aconitate + H2O (R01325, EC 4.2.1.3). Catalysed by aconitate hydratase A / 2-methylisocitrate dehydratase: HLK68_12225.
cis-Aconitate <=> Isocitrate. Isocitrate <=> cis-Aconitate + H2O (R01900, EC 4.2.1.3). Catalysed by aconitate hydratase A / 2-methylisocitrate dehydratase: HLK68_12225.
L-Glutamate => L-Glutamine. ATP + L-Glutamate + Ammonia <=> ADP + Orthophosphate + L-Glutamine (R00253, EC 6.3.1.2). Catalysed by glutamine synthetase: glnA (HLK68_03670).
D-Glycerate => 2-Phospho-D-glycerate. D-Glycerate + ATP <=> 2-Phospho-D-glycerate + ADP (R08572, EC 2.7.1.165). Catalysed by glycerate 2-kinase: HLK68_10350.
4-Hydroxy-2-oxoglutarate <=> Pyruvate + Glyoxylate (R00470, EC 4.1.3.42). Catalysed by 2-dehydro-3-deoxyphosphogluconate aldolase / (4S)-4-hydroxy-2-oxoglutarate aldolase: HLK68_12785.
Ethylene glycol <=> Glycolaldehyde. Ethylene glycol + NAD+ <=> Glycolaldehyde + NADH + H+ (R01781, EC 1.1.1.77). Catalysed by lactaldehyde reductase: fucO (HLK68_02275).
